Organism: Medicago truncatula
Source: MapMan bin assignment (PLAZA 5.0)

Genes assigned to this bin (3):
- Medtr4g098930
- Medtr4g099370
- Medtr5g013440

MapMan bin: Cell wall organisation > cell wall proteins > expansin activities > beta-like-class expansin
Identifier: 21.4.2.4
Parent bin: Cell wall organisation > cell wall proteins > expansin activities
